MapMan bin: DNA damage response > DNA repair mechanisms > homologous recombination repair (HR) > DNA resection MRE11-RAD50-NBS1 (MRN) complex
Species: Arabidopsis thaliana
Database: MapMan bin assignment (Mercator4 X4, Ensembl Plants 39)
Identifier: 14.5.6.1
Parent bin: DNA damage response > DNA repair mechanisms > homologous recombination repair (HR)
Child terms with annotated genes: DNA damage response > DNA repair mechanisms > homologous recombination repair (HR) > DNA resection MRE11-RAD50-NBS1 (MRN) complex > MRE11 component (1); DNA damage response > DNA repair mechanisms > homologous recombination repair (HR) > DNA resection MRE11-RAD50-NBS1 (MRN) complex > NBS1 component (1)

DNA damage response > DNA repair mechanisms > homologous recombination repair (HR) > DNA resection MRE11-RAD50-NBS1 (MRN) complex > MRE11 component (1):
MRE11

DNA damage response > DNA repair mechanisms > homologous recombination repair (HR) > DNA resection MRE11-RAD50-NBS1 (MRN) complex > NBS1 component (1):
NBS1
